Histidine biosynthesis in Thioalkalivibrio nitratireducens DSM 14787

Genome GCF_000321415.2 (Gammaproteobacteria); 10 of 11 orthologous groups present.

- PrsA, Phosphoribosylpyrophosphate synthetase (COG0462; EC 2.7.6.1): TVNIR_RS12650 (WP_211263198.1, 312 aa)
- HisG, ATP phosphoribosyltransferase (COG0040; EC 2.4.2.17): TVNIR_RS12425 (WP_015259380.1, 214 aa)
- HisI2, Phosphoribosyl-ATP pyrophosphohydrolase (COG0140; EC 3.6.1.31): TVNIR_RS00320 (WP_015256943.1, 112 aa)
- HisI1, Phosphoribosyl-AMP cyclohydrolase (COG0139; EC 3.5.4.19): TVNIR_RS04125 (WP_015257718.1, 156 aa)
- HisA, Phosphoribosylformimino-5-aminoimidazole carboxamide ribonucleotide (ProFAR) isomerase (COG0106; EC 5.3.1.16): TVNIR_RS00330 (WP_015256945.1, 244 aa)
- HisF, Imidazole glycerol-phosphate, synthase subunit (COG0107; EC 4.3.2.10): TVNIR_RS00325 (WP_015256944.1, 262 aa)
- HisH, Imidazole glycerol-phosphate synthase, glutamine amidotransferase subunit (COG0118; EC 4.3.2.10): TVNIR_RS00335 (WP_043738950.1, 215 aa)
- HisB2, Imidazole glycerol-phosphate dehydratase (COG0131; EC 4.2.1.19): TVNIR_RS00340 (WP_015256947.1, 197 aa)
- HisB1/GmhB, Histidinol phosphatase, HAD superfamily (COG0241; EC 3.1.3.15): TVNIR_RS12780 (WP_015259451.1, 186 aa)
- HisD, Histidinol dehydrogenase (COG0141; EC 1.1.1.23): TVNIR_RS12415 (WP_015259378.1, 433 aa)
Not found in this genome: HIS2 (COG1387)
